1,6-anhydro-N-acetylmuramate degradation in Methylobacillus rhizosphaerae

Class: Amino-sugar metabolism. Proteins placed by automatic annotation (unreviewed entries).

Member: anhydro-N-acetylmuramic acid kinase (EC 2.7.1.170). Genes: anmK (SAMN05192560_1282, A0A238ZEV3)
  1,6-anhydro-N-acetyl-beta-muramate + ATP + H2O = N-acetyl-D-muramate 6-phosphate + ADP + H(+) [RHEA:24952]
